Streptomycin biosynthesis - Pandoraea faecigallinarum
KEGG pathway pfg00521
Organism: Pandoraea faecigallinarum (Prokaryotes > Bacteria > Betaproteobacteria > Pandoraea)
Projected from a reference pathway through KEGG orthologs, so not all of it need apply to this organism.
Class: Metabolism > Biosynthesis of other secondary metabolites

Streptomycin is an aminocyclitol-aminoglycoside antibiotic produced by Streptomyces griseus. Streptomycin consists of aminocyclitol (streptidine), 6-deoxyhexose (streptose), and N-methyl-L-glucosamine moieties, which are formed by independent biosynthetic pathways. All of the moieties are derived from D-glucose. The streptidine moiety is synthesized via myo-inositol, which is then oxidized at C-1 and transaminated to give scyllo-inosamine. After phosphorylation, the compound is transamidinated by arginine. The same procedure is repeated at the C-3 position. The streptose moiety is made from D-glucose via a dTDP-glucose pathway. The exact biosynthetic route for the N-methyl-L-glucosamine moiety is unknown, though the biosynthetic gene cluster have been proposed.

dTDP-L-Rha biosynthesis, Glc-1P => dTDP-L-Rha (module M00793, complete in this genome):
(1) D-Glucose 1-phosphate => dTDP-glucose. dTTP + D-Glucose 1-phosphate <=> Diphosphate + dTDP-glucose (R02328, EC 2.7.7.24). Catalysed by glucose-1-phosphate thymidylyltransferase: AB870_05855.
(2) dTDP-glucose => dTDP-4-oxo-6-deoxy-D-glucose. dTDP-glucose <=> dTDP-4-oxo-6-deoxy-D-glucose + H2O (R06513, EC 4.2.1.46). Catalysed by dTDP-glucose 4,6-dehydratase: AB870_05860.
(3) dTDP-4-oxo-6-deoxy-D-glucose <=> dTDP-4-dehydro-beta-L-rhamnose (R06514, EC 5.1.3.13). Catalysed by dTDP-4-dehydrorhamnose 3,5-epimerase: AB870_05850.
(4) dTDP-4-dehydro-beta-L-rhamnose => dTDP-L-rhamnose. dTDP-L-rhamnose + NADP+ <=> dTDP-4-dehydro-beta-L-rhamnose + NADPH + H+ (R02777, EC 1.1.1.133). Catalysed by dTDP-4-dehydrorhamnose reductase: AB870_20815.

Further reactions:
D-Glucose 1-phosphate <=> D-Glucose 6-phosphate (R08639, EC 5.4.2.2). Catalysed by phosphomannomutase / phosphoglucomutase: AB870_07700.
1D-myo-Inositol 3-phosphate => myo-Inositol. 1D-myo-Inositol 3-phosphate + H2O <=> myo-Inositol + Orthophosphate (R01187, EC 3.1.3.25). Catalysed by myo-inositol-1(or 4)-monophosphatase: AB870_20140.
D-Glucose => D-Glucose 6-phosphate. ATP + D-Glucose <=> ADP + D-Glucose 6-phosphate (R00299, EC 2.7.1.2). Catalysed by glucokinase: AB870_16915.

Compounds on the reference map, across all species:
D-Glucose; D-Glucose 6-phosphate; D-Glucose 1-phosphate; myo-Inositol; Streptomycin; dTDP-4-dehydro-beta-L-rhamnose; 2,4,6/3,5-Pentahydroxycyclohexanone; dTDP-glucose; Streptidine 6-phosphate; Streptomycin 6-phosphate; 1-Amino-1-deoxy-scyllo-inositol; Dihydrostreptomycin 6-phosphate; 1-Amino-1-deoxy-scyllo-inositol 4-phosphate; 1-Guanidino-1-deoxy-scyllo-inositol 4-phosphate; 1D-1-Guanidino-3-amino-1,3-dideoxy-scyllo-inositol; dTDP-L-rhamnose; dTDP-L-dihydrostreptose; 1D-myo-Inositol 3-phosphate; 1-Guanidino-1-deoxy-scyllo-inositol; 1D-1-Guanidino-1-deoxy-3-dehydro-scyllo-inositol; O-(1->4)-alpha-L-Dihydrostreptosyl-streptidine 6-phosphate; NDP-N-methyl-L-glucosamine; N1-Amidinostreptamine 6-phosphate; dTDP-4-oxo-6-deoxy-D-glucose

Modules complete in this genome:
dTDP-L-Rha biosynthesis, Glc-1P => dTDP-L-Rha (M00793)

Related pathways:
Polyketide sugar unit biosynthesis
